Lanosterol biosynthesis in Fulmarus glacialis

Class: Terpene metabolism. Proteins placed by automatic annotation (unreviewed entries).

Sub-pathway: lanosterol from farnesyl diphosphate
Step 1 of 3: squalene synthase (EC 2.5.1.21). Genes: N327_03060 (A0A093LEK4)
  2 (2E,6E)-farnesyl diphosphate + NADPH + H(+) = squalene + 2 diphosphate + NADP(+) [RHEA:32295]
  2 (2E,6E)-farnesyl diphosphate + NADH + H(+) = squalene + 2 diphosphate + NAD(+) [RHEA:32299]
  presqualene diphosphate + NADPH + H(+) = squalene + diphosphate + NADP(+) [RHEA:22232]
  2 (2E,6E)-farnesyl diphosphate = presqualene diphosphate + diphosphate [RHEA:22672]
  presqualene diphosphate + NADH + H(+) = squalene + diphosphate + NAD(+) [RHEA:22228]
